Protoheme biosynthesis in Flavobacterium beibuense

Class: Porphyrin-containing compound metabolism. Proteins placed by automatic annotation (unreviewed entries).

Sub-pathway: protoheme from protoporphyrin-IX
Step 1 of 1: protoporphyrin ferrochelatase (EC 4.98.1.1); coproporphyrin ferrochelatase (EC 4.99.1.9). Genes: hemH (NU09_1368, A0A444WDF0)
  heme b + 2 H(+) = protoporphyrin IX + Fe(2+) [RHEA:22584]
  Fe-coproporphyrin III + 2 H(+) = coproporphyrin III + Fe(2+) [RHEA:49572]
